Folate transport and metabolism - Citromicrobium sp. JL477
KEGG pathway cij04981
Organism: Citromicrobium sp. JL477 (Prokaryotes > Bacteria > Alphaproteobacteria > Citromicrobium)
Derived from the reference map by orthology, which does not show that the pathway is active here.
Only part of this genome's gene assignments is listed here.
Class: Organismal Systems > Digestive system

Genes:
  WG74_10505: thymidylate synthase [K00560; EC 2.1.1.45]
  glyA (WG74_10060): glycine hydroxymethyltransferase [K00600; EC 2.1.2.1]
